Pathway: Aminoacyl-tRNA biosynthesis - Ruminococcus champanellensis
KEGG pathway rch00970
Organism: Ruminococcus champanellensis (Prokaryotes > Bacteria > Clostridia > Ruminococcus)
Projected from a reference pathway through KEGG orthologs, so not all of it need apply to this organism.
Only part of this genome's gene assignments is listed here.
Class: Genetic Information Processing > Translation

## Reactions
- L-Tyrosine => L-Tyrosyl-tRNA(Tyr). ATP + L-Tyrosine + tRNA(Tyr) <=> AMP + Diphosphate + L-Tyrosyl-tRNA(Tyr) (R02918, EC 6.1.1.1). Catalysed by tyrosyl-tRNA synthetase: RUM_08780.
- L-Alanine => L-Alanyl-tRNA. ATP + L-Alanine + tRNA(Ala) <=> AMP + Diphosphate + L-Alanyl-tRNA (R03038, EC 6.1.1.7). Catalysed by alanyl-tRNA synthetase: RUM_11200.
- L-Arginine => L-Arginyl-tRNA(Arg). ATP + L-Arginine + tRNA(Arg) <=> AMP + Diphosphate + L-Arginyl-tRNA(Arg) (R03646, EC 6.1.1.19). Catalysed by arginyl-tRNA synthetase: RUM_09770.
- L-Asparaginyl-tRNA(Asn) => L-Aspartyl-tRNA(Asn). L-Asparaginyl-tRNA(Asn) + L-Glutamate + Orthophosphate + ADP <=> L-Aspartyl-tRNA(Asn) + L-Glutamine + ATP + H2O (R04212, EC 6.3.5.6). Catalysed by aspartyl-tRNA(Asn)/glutamyl-tRNA(Gln) amidotransferase subunit A: RUM_23860; aspartyl-tRNA(Asn)/glutamyl-tRNA(Gln) amidotransferase subunit B: RUM_23850; aspartyl-tRNA(Asn)/glutamyl-tRNA(Gln) amidotransferase subunit C: RUM_23870.
- L-Cysteine => L-Cysteinyl-tRNA(Cys). ATP + L-Cysteine + tRNA(Cys) <=> AMP + Diphosphate + L-Cysteinyl-tRNA(Cys) (R03650, EC 6.1.1.16). Catalysed by cysteinyl-tRNA synthetase: RUM_03700.
- Glutaminyl-tRNA => L-Glutamyl-tRNA(Gln). Glutaminyl-tRNA + L-Glutamate + Orthophosphate + ADP <=> L-Glutamyl-tRNA(Gln) + L-Glutamine + ATP + H2O (R03905, EC 6.3.5.7). Catalysed by aspartyl-tRNA(Asn)/glutamyl-tRNA(Gln) amidotransferase subunit A: RUM_23860; aspartyl-tRNA(Asn)/glutamyl-tRNA(Gln) amidotransferase subunit B: RUM_23850; aspartyl-tRNA(Asn)/glutamyl-tRNA(Gln) amidotransferase subunit C: RUM_23870.
- Glycine => Glycyl-tRNA(Gly). ATP + Glycine + tRNA(Gly) <=> AMP + Diphosphate + Glycyl-tRNA(Gly) (R03654, EC 6.1.1.14). Catalysed by glycyl-tRNA synthetase: RUM_01950.
- L-Histidine => L-Histidyl-tRNA(His). ATP + L-Histidine + tRNA(His) <=> AMP + Diphosphate + L-Histidyl-tRNA(His) (R03655, EC 6.1.1.21). Catalysed by histidyl-tRNA synthetase: RUM_06140.
- L-Isoleucine => L-Isoleucyl-tRNA(Ile). ATP + L-Isoleucine + tRNA(Ile) <=> AMP + Diphosphate + L-Isoleucyl-tRNA(Ile) (R03656, EC 6.1.1.5). Catalysed by isoleucyl-tRNA synthetase: RUM_08930.
- L-Leucine => L-Leucyl-tRNA. ATP + L-Leucine + tRNA(Leu) <=> AMP + Diphosphate + L-Leucyl-tRNA (R03657, EC 6.1.1.4). Catalysed by leucyl-tRNA synthetase: RUM_13040.
- L-Methionine => L-Methionyl-tRNA. ATP + L-Methionine + tRNA(Met) <=> AMP + Diphosphate + L-Methionyl-tRNA (R03659, EC 6.1.1.10). Catalysed by methionyl-tRNA synthetase: RUM_23150.
- L-Methionyl-tRNA + 10-Formyltetrahydrofolate <=> Tetrahydrofolate + N-Formylmethionyl-tRNA (R03940, EC 2.1.2.9). Catalysed by methionyl-tRNA formyltransferase: RUM_08390.
- L-Phenylalanine => L-Phenylalanyl-tRNA(Phe). ATP + L-Phenylalanine + tRNA(Phe) <=> AMP + Diphosphate + L-Phenylalanyl-tRNA(Phe) (R03660, EC 6.1.1.20). Catalysed by phenylalanyl-tRNA synthetase alpha chain: RUM_21560; phenylalanyl-tRNA synthetase beta chain: RUM_21570.
- L-Proline => L-Prolyl-tRNA(Pro). ATP + L-Proline + tRNA(Pro) <=> AMP + Diphosphate + L-Prolyl-tRNA(Pro) (R03661, EC 6.1.1.15). Catalysed by prolyl-tRNA synthetase: RUM_02830.
- L-Serine => L-Seryl-tRNA(Ser). ATP + L-Serine + tRNA(Ser) <=> AMP + Diphosphate + L-Seryl-tRNA(Ser) (R03662, EC 6.1.1.11). Catalysed by seryl-tRNA synthetase: RUM_03050.
- L-Threonine => L-Threonyl-tRNA(Thr). ATP + L-Threonine + tRNA(Thr) <=> AMP + Diphosphate + L-Threonyl-tRNA(Thr) (R03663, EC 6.1.1.3). Catalysed by threonyl-tRNA synthetase: RUM_23820.
- L-Valine => L-Valyl-tRNA(Val). ATP + L-Valine + tRNA(Val) <=> AMP + Diphosphate + L-Valyl-tRNA(Val) (R03665, EC 6.1.1.9). Catalysed by valyl-tRNA synthetase: RUM_15180.
- L-Aspartate => L-Aspartyl-tRNA(Asp). tRNA(Asp) + L-Aspartate + ATP <=> L-Aspartyl-tRNA(Asp) + Diphosphate + AMP (R05577, EC 6.1.1.12). Catalysed by aspartyl-tRNA synthetase: RUM_06150.
- L-Glutamate => L-Glutamyl-tRNA(Glu). tRNA(Glu) + L-Glutamate + ATP <=> L-Glutamyl-tRNA(Glu) + Diphosphate + AMP (R05578, EC 6.1.1.17). Catalysed by glutamyl-tRNA synthetase: RUM_04420.
- L-Serine => L-Seryl-tRNA(Sec). ATP + L-Serine + tRNA(Sec) <=> AMP + Diphosphate + L-Seryl-tRNA(Sec) (R08218, EC 6.1.1.11). Catalysed by seryl-tRNA synthetase: RUM_03050.

## Other genes on the map
- RUM_T_24270: transfer RNA [K14234]
- RUM_T_24350: transfer RNA [K14235]
